Lysine biosynthesis in Cephaloticoccus capnophilus CV41
Subsystem of EMBL GEMs Cephaloticoccus capnophilus CV41, a genome-scale metabolic model of Cephaloticoccus capnophilus CV41. It holds 3 reactions and 1 gene.
The model file names no subsystems; reactions are grouped by the subsystem or pathway that their identifiers have in BiGG, VMH, KEGG or MetaCyc, so a group may be only a fragment of its pathway.

1. L-2,3,4,5-tetrahydrodipicolinate N2-acetyltransferase (THPAT), EC 2.3.1.89
   Acetyl-CoA + H2O + 2,3,4,5-Tetrahydrodipicolinate => CoA + N-Acetyl-L-2-amino-6-oxopimelate  (cytosol)

2. E N-acetyl-L,L-diaminopimelate aminotransferase (ADAPAT), EC 2.6.1.-
   L-Glutamate + N-Acetyl-L-2-amino-6-oxopimelate <=> 2-Oxoglutarate + N6-Acetyl-LL-2,6-diaminoheptanedioate  (cytosol)
   Genes: WP_068711890.1

3. N-acetyl-L,L-diaminopimelate deacetylase (DAPDA), EC 3.5.1.47
   H2O + N6-Acetyl-LL-2,6-diaminoheptanedioate <=> LL-2,6-Diaminoheptanedioate + Acetate  (cytosol)